# RNA processing > organelle machinery > RNA modification > C-to-U RNA editing > PPR-type RNA editing factor activities > RNA editing factor (RARE1)

Organism: Musa acuminata
Source: MapMan bin assignment (PLAZA 5.0)

Genes assigned to this bin (1):
- Ma02_g14000

Identifier: 16.11.3.3.4.54
Parent bin: RNA processing > organelle machinery > RNA modification > C-to-U RNA editing > PPR-type RNA editing factor activities
